Anther and pollen development

Organism: Theobroma cacao
Source: Plant Reactome R-TCA-8986768; GO: anther development (GO:0048653)

Inferred computationally, by protein orthology, from the curated rice pathway; names of forms and residue numbers follow that pathway's proteins.

Part of: Reproductive structure development

Steps (the source gives no order):

Reaction 1: Localization of CP1
Outputs: Homologues of CP1
Takes place in: extracellular region
Where:
  Homologues of CP1 = any of TCM_007113, TCM_033775

Reaction 2: Localization of DEX1
Outputs: TCM_021766
Takes place in: endoplasmic reticulum membrane

Reaction 3: Localization of DPW
Outputs: Homologues of DPW
Takes place in: plastid
Where:
  Homologues of DPW = any of TCM_025019, TCM_025021

Members (5): TCM_007113, TCM_021766, TCM_025019, TCM_025021, TCM_033775